# Clade-specific metabolism > Brassicaceae > glucosinolate biosynthesis > secondary modifications > cytochrome P450 monooxygenase

Organism: Schrenkiella parvula
Source: MapMan bin assignment (PLAZA 5.0)

Genes assigned to this bin (5):
Sp6g18660, Sp6g18950, Sp7g35060, Sp7g35070, Sp7g35090

Identifier: 30.1.1.10.4
Parent bin: Clade-specific metabolism > Brassicaceae > glucosinolate biosynthesis > secondary modifications
